Pathway: Glycine, serine and threonine metabolism - Cycloclasticus zancles
KEGG pathway cza00260
Organism: Cycloclasticus zancles (Prokaryotes > Bacteria > other Gammaproteobacteria > Cycloclasticus)
Projected from a reference pathway through KEGG orthologs, so not all of it need apply to this organism.
Class: Metabolism > Amino acid metabolism

## Threonine biosynthesis, aspartate => homoserine => threonine (module M00018, complete in this genome)
1. L-Aspartate => 4-Phospho-L-aspartate. ATP + L-Aspartate <=> ADP + 4-Phospho-L-aspartate (R00480, EC 2.7.2.4). Catalysed by aspartate kinase: lysC (CYCME_1713), lysC2 (CYCME_1718).
2. 4-Phospho-L-aspartate => L-Aspartate 4-semialdehyde. L-Aspartate 4-semialdehyde + Orthophosphate + NADP+ <=> 4-Phospho-L-aspartate + NADPH + H+ (R02291, EC 1.2.1.11). Catalysed by aspartate-semialdehyde dehydrogenase: asd (CYCME_1072).
3. L-Aspartate 4-semialdehyde <=> L-Homoserine. L-Homoserine + NAD+ <=> L-Aspartate 4-semialdehyde + NADH + H+ (R01773, EC 1.1.1.3). Catalysed by homoserine dehydrogenase: thrA (CYCME_1556). Alternatively: L-Homoserine + NADP+ <=> L-Aspartate 4-semialdehyde + NADPH + H+ (R01775, EC 1.1.1.3). Catalysed by homoserine dehydrogenase: thrA.
4. L-Homoserine => O-Phospho-L-homoserine. ATP + L-Homoserine <=> ADP + O-Phospho-L-homoserine (R01771, EC 2.7.1.39). Catalysed by homoserine kinase type II: thrB (CYCME_2495).
5. O-Phospho-L-homoserine => L-Threonine. O-Phospho-L-homoserine + H2O <=> L-Threonine + Orthophosphate (R01466, EC 4.2.3.1). Catalysed by threonine synthase: thrC (CYCME_1555).

## Ectoine biosynthesis, aspartate => ectoine (module M00033, complete in this genome)
1. L-Aspartate => 4-Phospho-L-aspartate. Reaction R00480 (lysC, lysC2), as in step 1 of module M00018.
2. 4-Phospho-L-aspartate => L-Aspartate 4-semialdehyde. Reaction R02291 (asd), as in step 2 of module M00018.
3. L-Aspartate 4-semialdehyde => L-2,4-Diaminobutanoate. L-Glutamate + L-Aspartate 4-semialdehyde <=> 2-Oxoglutarate + L-2,4-Diaminobutanoate (R06977, EC 2.6.1.76). Catalysed by diaminobutyrate-2-oxoglutarate transaminase: CYCME_1710.
4. L-2,4-Diaminobutanoate => N(gamma)-Acetyldiaminobutyrate. L-2,4-Diaminobutanoate + Acetyl-CoA <=> N(gamma)-Acetyldiaminobutyrate + CoA (R06978, EC 2.3.1.178). Catalysed by L-2,4-diaminobutyric acid acetyltransferase: CYCME_1709.
5. N(gamma)-Acetyldiaminobutyrate => Ectoine. N(gamma)-Acetyldiaminobutyrate <=> H2O + Ectoine (R06979, EC 4.2.1.108). Catalysed by L-ectoine synthase: CYCME_1711.

## Serine biosynthesis, glycerate-3P => serine (module M00020, complete in this genome)
1. 3-Phospho-D-glycerate <=> 3-Phosphonooxypyruvate. 3-Phospho-D-glycerate + NAD+ <=> 3-Phosphonooxypyruvate + NADH + H+ (R01513, EC 1.1.1.95). Catalysed by D-3-phosphoglycerate dehydrogenase / 2-oxoglutarate reductase: serA (CYCME_1912).
2. 3-Phosphonooxypyruvate <=> O-Phospho-L-serine. O-Phospho-L-serine + 2-Oxoglutarate <=> 3-Phosphonooxypyruvate + L-Glutamate (R04173, EC 2.6.1.52). Catalysed by phosphoserine aminotransferase: serC (CYCME_1913).
3. O-Phospho-L-serine => L-Serine. O-Phospho-L-serine + H2O <=> L-Serine + Orthophosphate (R00582, EC 3.1.3.3). Catalysed by phosphoserine phosphatase: serB (CYCME_1656).

## Glycine cleavage system (module M00621, complete in this genome)
1. Glycine + Lipoylprotein <=> [Protein]-S8-aminomethyldihydrolipoyllysine + CO2 (R03425, EC 1.4.4.2). Catalysed by glycine cleavage system P protein (glycine dehydrogenase) subunit 1: CYCME_0483; glycine cleavage system P protein (glycine dehydrogenase) subunit 2: CYCME_0485.
2. [Protein]-S8-aminomethyldihydrolipoyllysine + Tetrahydrofolate <=> Dihydrolipoylprotein + 5,10-Methylenetetrahydrofolate + Ammonia (R04125, EC 2.1.2.10). Catalysed by glycine cleavage system T protein (aminomethyltransferase): CYCME_0481.
3. Dihydrolipoylprotein => Lipoylprotein. Dihydrolipoylprotein + NAD+ <=> Lipoylprotein + NADH + H+ (R03815, EC 1.8.1.4). Catalysed by dihydrolipoyl dehydrogenase: lpdA (CYCME_1044), CYCME_0534.
4. From the substrate of step 2: Glycine + Tetrahydrofolate => Ammonia + 5,10-Methylenetetrahydrofolate. Glycine + Tetrahydrofolate + NAD+ <=> 5,10-Methylenetetrahydrofolate + Ammonia + CO2 + NADH + H+ (R01221, EC 1.4.1.27). Catalysed by glycine cleavage system P protein (glycine dehydrogenase) subunit 1: CYCME_0483; glycine cleavage system P protein (glycine dehydrogenase) subunit 2: CYCME_0485; dihydrolipoyl dehydrogenase: lpdA, CYCME_0534; glycine cleavage system T protein (aminomethyltransferase): CYCME_0481; glycine cleavage system H protein: CYCME_0482.

## Further reactions
Glycine <=> L-Serine. 5,10-Methylenetetrahydrofolate + Glycine + H2O <=> Tetrahydrofolate + L-Serine (R00945, EC 2.1.2.1). Catalysed by glycine hydroxymethyltransferase: glyA (CYCME_0868).
Ectoine => 5-Hydroxyectoine. Ectoine + 2-Oxoglutarate + Oxygen <=> 5-Hydroxyectoine + Succinate + CO2 (R08050, EC 1.14.11.55). Catalysed by ectoine hydroxylase: CYCME_1712.
Glycine <=> Glyoxylate. Glycine + 2-Oxoglutarate <=> Glyoxylate + L-Glutamate (R00372, EC 2.6.1.44). Catalysed by alanine-glyoxylate transaminase / serine-glyoxylate transaminase / serine-pyruvate transaminase: sgaA (CYCME_0947).
L-Serine <=> Hydroxypyruvate. L-Serine + Pyruvate <=> Hydroxypyruvate + L-Alanine (R00585, EC 2.6.1.51). Catalysed by alanine-glyoxylate transaminase / serine-glyoxylate transaminase / serine-pyruvate transaminase: sgaA.
L-Serine <=> Glycine. L-Serine + Glyoxylate <=> Hydroxypyruvate + Glycine (R00588, EC 2.6.1.45). Catalysed by alanine-glyoxylate transaminase / serine-glyoxylate transaminase / serine-pyruvate transaminase: sgaA.
L-Serine => Phosphatidylserine. CDP-diacylglycerol + L-Serine <=> CMP + Phosphatidylserine (R01800, EC 2.7.8.8). Catalysed by CDP-diacylglycerol---serine O-phosphatidyltransferase: pssA (CYCME_2481).
L-Serine => L-Tryptophan. L-Serine + Indoleglycerol phosphate <=> L-Tryptophan + D-Glyceraldehyde 3-phosphate + H2O (R02722, EC 4.2.1.20). Catalysed by tryptophan synthase alpha chain: trpA (CYCME_1515); tryptophan synthase beta chain: trpB (CYCME_1516), trpB2 (CYCME_2540).
2-Phospho-D-glycerate <=> 3-Phospho-D-glycerate (R01518, EC 5.4.2.12). Catalysed by 2,3-bisphosphoglycerate-independent phosphoglycerate mutase: pgm (CYCME_0036).

## Modules complete in this genome
Serine biosynthesis, glycerate-3P => serine (M00020)
Ectoine biosynthesis, aspartate => ectoine (M00033)
Threonine biosynthesis, aspartate => homoserine => threonine (M00018)
Glycine cleavage system (M00621)
